Vesicle trafficking > post-Golgi trafficking > target membrane fusion > membrane fusion complexes > Qa-type SNARE components > SYP4-group component
Davidia involucrata, MapMan bin assignment (PLAZA 5.0)

Identifier: 22.3.5.1.1.4
Parent bin: Vesicle trafficking > post-Golgi trafficking > target membrane fusion > membrane fusion complexes > Qa-type SNARE components

Genes assigned to this bin (3):
- Dinv24416
- Dinv30859
- Dinv33087
